S-adenosylmethioninamine biosynthesis in Apis cerana

Class: Amine and polyamine biosynthesis. Proteins placed by automatic annotation (unreviewed entries).

Sub-pathway: S-adenosylmethioninamine from S-adenosyl-L-methionine
Step 1 of 1: adenosylmethionine decarboxylase (EC 4.1.1.50). Genes: ACCB01032.1 (V9IDP3)
  S-adenosyl-L-methionine + H(+) = S-adenosyl 3-(methylsulfanyl)propylamine + CO2 [RHEA:15981]
